Organism: Brassica oleracea
Source: MapMan bin assignment (PLAZA 5.0)

Genes assigned to this bin (4):
BolC3t16294H, BolC1t05871H, BolC3t13395H, BolC5t35067H

MapMan bin: Secondary metabolism > terpenoids > mevalonate pathway > isopentenyl diphosphate isomerase
Identifier: 9.1.1.7
Parent bin: Secondary metabolism > terpenoids > mevalonate pathway
